Biotin biosynthesis in Mucilaginibacter ginsenosidivorans

Class: Cofactor biosynthesis. Proteins placed by automatic annotation (unreviewed entries).

Sub-pathway: 7,8-diaminononanoate from 8-amino-7-oxononanoate (SAM route)
Step 1 of 1: adenosylmethionine--8-amino-7-oxononanoate transaminase (EC 2.6.1.62). Genes: bioA (FRZ54_19055, A0A5B8V017)
  (8S)-8-amino-7-oxononanoate + S-adenosyl-L-methionine = S-adenosyl-4-methylsulfanyl-2-oxobutanoate + (7R,8S)-7,8-diammoniononanoate [RHEA:16861]

Sub-pathway: biotin from 7,8-diaminononanoate
Step 1 of 2: dethiobiotin synthase (EC 6.3.3.3). Genes: bioD (FRZ54_18945, A0A5B8V1M6)
  (7R,8S)-7,8-diammoniononanoate + CO2 + ATP = (4R,5S)-dethiobiotin + ADP + phosphate + 3 H(+) [RHEA:15805]
  (7R,8S)-8-amino-7-(carboxyamino)nonanoate + ATP = (4R,5S)-dethiobiotin + ADP + phosphate + H(+) [RHEA:63684]
Step 2 of 2: biotin synthase (EC 2.8.1.6). Genes: bioB (FRZ54_18755, A0A5B8UZJ7)
  (4R,5S)-dethiobiotin + (sulfur carrier)-SH + 2 reduced [2Fe-2S]-[ferredoxin] + 2 S-adenosyl-L-methionine = (sulfur carrier)-H + biotin + 2 5'-deoxyadenosine + 2 L-methionine + 2 oxidized [2Fe-2S]-[ferredoxin] [RHEA:22060]
